Caprolactam degradation - Pseudofrankia inefficax
KEGG pathway fri00930
Organism: Pseudofrankia inefficax (Prokaryotes > Bacteria > Actinomycetota > Pseudofrankia)
Derived from the reference map by orthology, which does not show that the pathway is active here.
Class: Metabolism > Xenobiotics biodegradation and metabolism

Reactions
  Cyclohexanone => epsilon-Caprolactone. Cyclohexanone + Oxygen + NADPH + H+ <=> epsilon-Caprolactone + NADP+ + H2O (R02231, EC 1.14.13.22). Catalysed by cyclohexanone monooxygenase: FraEuI1c_4423.
  epsilon-Caprolactone => 6-Hydroxyhexanoic acid. epsilon-Caprolactone + H2O <=> 6-Hydroxyhexanoic acid (R03751, EC 3.1.1.17, 3.1.1.83). Catalysed by gluconolactonase: FraEuI1c_1591; epsilon-lactone hydrolase: FraEuI1c_3315, FraEuI1c_3804, FraEuI1c_4118, FraEuI1c_4125, FraEuI1c_4078, FraEuI1c_4063.
  Adipyl-CoA => 5-Carboxy-2-pentenoyl-CoA. Adipyl-CoA + FAD <=> 5-Carboxy-2-pentenoyl-CoA + FADH2 (R06943, EC 1.3.99.-). Catalysed by acyl-CoA dehydrogenase: FraEuI1c_1834.
  5-Carboxy-2-pentenoyl-CoA => (3S)-3-Hydroxyadipyl-CoA. 5-Carboxy-2-pentenoyl-CoA + H2O <=> (3S)-3-Hydroxyadipyl-CoA (R06942, EC 4.2.1.17). Catalysed by enoyl-CoA hydratase: FraEuI1c_5229; 3-hydroxyacyl-CoA dehydrogenase / enoyl-CoA hydratase / 3-hydroxybutyryl-CoA epimerase: FraEuI1c_5724.
  (3S)-3-Hydroxyadipyl-CoA => 3-Oxoadipyl-CoA. (3S)-3-Hydroxyadipyl-CoA + NAD+ <=> 3-Oxoadipyl-CoA + NADH + H+ (R06941, EC 1.1.1.35). Catalysed by 3-hydroxyacyl-CoA dehydrogenase / enoyl-CoA hydratase / 3-hydroxybutyryl-CoA epimerase: FraEuI1c_5724.
  Cyclohexane => Cyclohexanol. Cyclohexane + Oxygen + NADH + H+ <=> Cyclohexanol + NAD+ + H2O (R06945, EC 1.14.15.3). Catalysed by alkane 1-monooxygenase: FraEuI1c_2181.
